MapMan bin: Chromatin organisation > nucleosome remodeling > ALC1 chromatin remodeling complex > ATPase component ALC1
Species: Lolium perenne
Database: MapMan bin assignment (PLAZA 5.0)
Identifier: 12.4.5.1
Parent bin: Chromatin organisation > nucleosome remodeling > ALC1 chromatin remodeling complex

Genes assigned to this bin (1):
- V3.Lp_chr4_0G28984
